# Polyamine metabolism > putrescine biosynthesis > plastidial/nuclear pathway > agmatine iminohydrolase

Organism: Trifolium pratense
Source: MapMan bin assignment (PLAZA 5.0)

Genes assigned to this bin (1):
- TPR.G2028

Identifier: 8.1.1.2
Parent bin: Polyamine metabolism > putrescine biosynthesis > plastidial/nuclear pathway
